Organism: Sylvietta virens. Proteins placed by automatic annotation (unreviewed entries).

Other members. Genes: Acac (SYLVIR_R07647, A0A7L0LAV9)

Pathway: malonyl-CoA biosynthesis (lipid metabolism) in Sylvietta virens.
